Organism: Sandaracinomonas limnophila. Proteins placed by automatic annotation (unreviewed entries).

Sub-pathway: D-alanine from L-alanine
Step 1 of 1: alanine racemase (EC 5.1.1.1). Genes: EOJ36_03345 (A0A437PXP9)
  L-alanine = D-alanine [RHEA:20249]

Pathway: D-alanine biosynthesis (amino-acid biosynthesis) in Sandaracinomonas limnophila.
